One subsystem of EMBL GEMs Caryophanon tenue DSM 14152, a genome-scale metabolic model of Caryophanon tenue DSM 14152: 14 reactions and 10 genes.
The model file names no subsystems; reactions are grouped by the subsystem or pathway that their identifiers have in BiGG, VMH, KEGG or MetaCyc, so a group may be only a fragment of its pathway.

- H2O + 3'-AMP -> Adenosine + Phosphate in the cytosol. 3  nucleotidase  3  AMP (EC 3.1.3.6), encoded by WP_066546359.1.
- H2O + 3'-UMP -> Phosphate + Uridine in the cytosol. 3  nucleotidase  3  UMP (EC 3.1.3.6), encoded by WP_066546359.1.
- H2O + 3'-cmp -> Cytidine + Phosphate in the cytosol. 3  nucleotidase  3  cMP (EC 3.1.3.6), encoded by WP_066546359.1.
- H2O + 3'-GMP -> Guanosine + Phosphate in the cytosol. 3  nucleotidase  guanosine 3  phosphate (EC 3.1.3.6), encoded by WP_066546359.1.
- ATP + Deoxycytidine -> ADP + DCMP + H+ in the cytosol. Deoxycytidine kinase (EC 2.7.1.145, 2.7.1.213, 2.7.1.74), encoded by WP_066545431.1.
- ATP + Deoxyinosine -> ADP + DIMP in the cytosol. Deoxyinosine kinase, encoded by WP_066545429.1.
- GTP + NAD+ -> GDP + H+ + NADP+ in the cytosol. NAD kinase  GTP (EC 2.7.1.23), encoded by WP_066543670.1.
- DATP + NAD+ -> DADP + H+ + NADP+ in the cytosol. NAD kinase  dATP (EC 2.7.1.23), encoded by WP_066543670.1.
- DGTP + NAD+ -> DGDP + H+ + NADP+ in the cytosol. NAD kinase  dGTP (EC 2.7.1.23), encoded by WP_066543670.1.
- DCTP + NAD+ -> DCDP + H+ + NADP+ in the cytosol. NAD kinase  dCTP (EC 2.7.1.23), encoded by WP_066543670.1.
- DTTP + NAD+ -> DTDP + H+ + NADP+ in the cytosol. NAD kinase  dTTP (EC 2.7.1.23), encoded by WP_066543670.1.
- ATP + N2-Formyl-N1-(5-phospho-D-ribosyl)glycinamide + L-Glutamine + H2O -> ADP + 2-(Formamido)-N1-(5-phospho-D-ribosyl)acetamidine + L-Glutamate + 2 H+ + Phosphate in the cytosol. Phosphoribosylformylglycinamidine synthase (EC 6.3.5.3), encoded by WP_066544260.1 and WP_066544262.1 and WP_066544264.1.
- ATP + 2-(Formamido)-N1-(5-phospho-D-ribosyl)acetamidine -> ADP + 5-amino-1-(5-phospho-D-ribosyl)imidazole + H+ + Phosphate in the cytosol. Phosphoribosylaminoimidazole synthetase (EC 6.3.3.1), encoded by WP_066544253.1.
- 2 H2O + O2 + Urate -> Allantoin + CO2 + Hydrogen peroxide in the cytosol. Uricase (EC 1.7.3.3), encoded by WP_066544777.1 or WP_066544778.1.

Subsystem: Nucleotides and nucleic acids